Pathway: Acarbose and validamycin biosynthesis - Agromyces protaetiae
KEGG pathway agf00525
Organism: Agromyces protaetiae (Prokaryotes > Bacteria > Actinomycetota > Agromyces)
Genes are placed on KEGG's reference pathway by orthology. The organism may not use every step.
Only part of this genome's gene assignments is listed here.
Class: Metabolism > Biosynthesis of other secondary metabolites

## Reactions
Acarbose => Acarbose 7IV-phosphate. ATP + Acarbose <=> ADP + Acarbose 7IV-phosphate (R11184, EC 2.7.1.187). Catalysed by acarbose 7IV-phosphotransferase: ET445_02195.
D-Glucose 1-phosphate => dTDP-glucose. dTTP + D-Glucose 1-phosphate <=> Diphosphate + dTDP-glucose (R02328, EC 2.7.7.24). Catalysed by glucose-1-phosphate thymidylyltransferase: rfbA (ET445_15875).
dTDP-glucose => dTDP-4-oxo-6-deoxy-D-glucose. dTDP-glucose <=> dTDP-4-oxo-6-deoxy-D-glucose + H2O (R06513, EC 4.2.1.46). Catalysed by dTDP-glucose 4,6-dehydratase: rfbB (ET445_15885).
